Phytohormone action > brassinosteroid > conjugation and degradation > steroid sulphotransferase
Arabidopsis thaliana, MapMan bin assignment (MapMan store resource 532)

Identifier: 11.3.3.1
Parent bin: Phytohormone action > brassinosteroid > conjugation and degradation

Genes assigned to this bin (1):
- SOT12 (sulfotransferase 12)
